FAD biosynthesis in Mesorhizobium amorphae CCNWGS0123

Class: Cofactor biosynthesis. Proteins placed by automatic annotation (unreviewed entries).

Sub-pathway: FAD from FMN
Step 1 of 1: FAD synthase (EC 2.7.7.2); riboflavin kinase (EC 2.7.1.26). Genes: MEA186_17783 (G6YC75)
  FMN + ATP + H(+) = FAD + diphosphate [RHEA:17237]
  riboflavin + ATP = FMN + ADP + H(+) [RHEA:14357]
